Pathway: Arginine biosynthesis - Acholeplasma hippikon
KEGG pathway ahk00220
Organism: Acholeplasma hippikon (Prokaryotes > Bacteria > Mycoplasmatota > Acholeplasma)
Projected from a reference pathway through KEGG orthologs, so not all of it need apply to this organism.
Only part of this genome's gene assignments is listed here.
Class: Metabolism > Amino acid metabolism

## Reactions
- Ammonia => L-Glutamine. ATP + L-Glutamate + Ammonia <=> ADP + Orthophosphate + L-Glutamine (R00253, EC 6.3.1.2). Catalysed by glutamine synthetase: glnA (NCTC10172_01348).
